Clusters of the STRING functional association network
Organism: Tilletiaria anomala UBC 951
Each line gives the genes, then the name.

K437DRAFT_275543, K437DRAFT_144577, K437DRAFT_231194, K437DRAFT_185596, K437DRAFT_186621 -> Glycosyltransferase like family 2, and UDPGP family
K437DRAFT_259725, K437DRAFT_275574, K437DRAFT_290898, K437DRAFT_256412, K437DRAFT_109794, K437DRAFT_246557, K437DRAFT_255399, K437DRAFT_215289, K437DRAFT_242777, K437DRAFT_242570 -> Synthesis of UDP-N-acetyl-glucosamine, and Serotonin and melatonin biosynthesis
K437DRAFT_259725, K437DRAFT_275574, K437DRAFT_215289, K437DRAFT_242777, K437DRAFT_242570 -> Synthesis of UDP-N-acetyl-glucosamine
K437DRAFT_260158, K437DRAFT_279709, K437DRAFT_295600, K437DRAFT_291311, K437DRAFT_227014, K437DRAFT_227813, K437DRAFT_287396, K437DRAFT_258260, K437DRAFT_141314, K437DRAFT_294884, K437DRAFT_295102, K437DRAFT_268834, K437DRAFT_224942, K437DRAFT_278643, K437DRAFT_255780, K437DRAFT_245995, K437DRAFT_60457, K437DRAFT_253382, K437DRAFT_266987, K437DRAFT_290252, K437DRAFT_220103, K437DRAFT_253238, K437DRAFT_24519, K437DRAFT_232168, K437DRAFT_161792 -> Glycosidase, and Fibronectin type III-like domain
K437DRAFT_260158, K437DRAFT_279709, K437DRAFT_291311, K437DRAFT_227014, K437DRAFT_227813, K437DRAFT_287396, K437DRAFT_258260, K437DRAFT_141314, K437DRAFT_295102, K437DRAFT_278643, K437DRAFT_255780, K437DRAFT_245995, K437DRAFT_60457, K437DRAFT_253382, K437DRAFT_266987, K437DRAFT_220103, K437DRAFT_24519, K437DRAFT_232168, K437DRAFT_161792 -> Glycosidase, and Fibronectin type III-like domain
K437DRAFT_279709, K437DRAFT_141314, K437DRAFT_295102, K437DRAFT_278643, K437DRAFT_255780, K437DRAFT_245995, K437DRAFT_60457, K437DRAFT_266987, K437DRAFT_220103, K437DRAFT_24519, K437DRAFT_161792 -> Beta-glucosidase activity, and Beta-fructofuranosidase activity
K437DRAFT_141314, K437DRAFT_255780, K437DRAFT_266987, K437DRAFT_220103, K437DRAFT_161792 -> Glucan exo-1,3-beta-glucosidase activity
K437DRAFT_279709, K437DRAFT_295102, K437DRAFT_245995, K437DRAFT_60457, K437DRAFT_24519 -> Beta-fructofuranosidase activity, and Glycoside hydrolase, family 27
K437DRAFT_260158, K437DRAFT_291311, K437DRAFT_227014, K437DRAFT_227813, K437DRAFT_258260, K437DRAFT_253382, K437DRAFT_232168 -> Mixed, incl. Glycoside hydrolase, family 5, and Xylan catabolic process
K437DRAFT_295600, K437DRAFT_294884, K437DRAFT_268834, K437DRAFT_224942, K437DRAFT_290252 -> Other glycan degradation
K437DRAFT_284326, K437DRAFT_297001, K437DRAFT_259662, K437DRAFT_271416, K437DRAFT_77932, K437DRAFT_40767, K437DRAFT_265073, K437DRAFT_264638, K437DRAFT_259657, K437DRAFT_228143, K437DRAFT_7973, K437DRAFT_270223, K437DRAFT_270808, K437DRAFT_270651, K437DRAFT_227123, K437DRAFT_259223, K437DRAFT_258424, K437DRAFT_227347, K437DRAFT_278725, K437DRAFT_247812, K437DRAFT_256807, K437DRAFT_278745, K437DRAFT_263076, K437DRAFT_225841, K437DRAFT_130369, K437DRAFT_207332, K437DRAFT_268571, K437DRAFT_278499, K437DRAFT_269010, K437DRAFT_246275, K437DRAFT_257064, K437DRAFT_223629, K437DRAFT_267528, K437DRAFT_261606, K437DRAFT_254182, K437DRAFT_5911, K437DRAFT_254927, K437DRAFT_221931, K437DRAFT_266696, K437DRAFT_290019, K437DRAFT_277519, K437DRAFT_149115, K437DRAFT_265978, K437DRAFT_277823, K437DRAFT_219264, K437DRAFT_233050, K437DRAFT_241838, K437DRAFT_254394, K437DRAFT_265832, K437DRAFT_252891 -> Mixed, incl. Amino acid transport across the plasma membrane, and Glutathione conjugation
K437DRAFT_284326, K437DRAFT_297001, K437DRAFT_259662, K437DRAFT_271416, K437DRAFT_77932, K437DRAFT_40767, K437DRAFT_265073, K437DRAFT_264638, K437DRAFT_259657, K437DRAFT_228143, K437DRAFT_7973, K437DRAFT_270223, K437DRAFT_270808, K437DRAFT_270651, K437DRAFT_227123, K437DRAFT_259223, K437DRAFT_278725, K437DRAFT_247812, K437DRAFT_256807, K437DRAFT_278745, K437DRAFT_263076, K437DRAFT_225841, K437DRAFT_130369, K437DRAFT_207332, K437DRAFT_278499, K437DRAFT_269010, K437DRAFT_246275, K437DRAFT_223629, K437DRAFT_267528, K437DRAFT_254182, K437DRAFT_5911, K437DRAFT_221931, K437DRAFT_266696, K437DRAFT_290019, K437DRAFT_277519, K437DRAFT_149115, K437DRAFT_277823, K437DRAFT_219264, K437DRAFT_233050, K437DRAFT_241838, K437DRAFT_254394, K437DRAFT_265832, K437DRAFT_252891 -> Amino acid transport across the plasma membrane, and Glutathione conjugation
K437DRAFT_284326, K437DRAFT_259662, K437DRAFT_271416, K437DRAFT_40767, K437DRAFT_265073, K437DRAFT_264638, K437DRAFT_259657, K437DRAFT_228143, K437DRAFT_7973, K437DRAFT_270223, K437DRAFT_270808, K437DRAFT_270651, K437DRAFT_227123, K437DRAFT_259223, K437DRAFT_278725, K437DRAFT_256807, K437DRAFT_278745, K437DRAFT_263076, K437DRAFT_225841, K437DRAFT_130369, K437DRAFT_207332, K437DRAFT_278499, K437DRAFT_269010, K437DRAFT_246275, K437DRAFT_223629, K437DRAFT_267528, K437DRAFT_254182, K437DRAFT_5911, K437DRAFT_221931, K437DRAFT_149115, K437DRAFT_277823, K437DRAFT_219264, K437DRAFT_233050, K437DRAFT_241838, K437DRAFT_254394, K437DRAFT_265832, K437DRAFT_252891 -> Mixed, incl. Amino acid transport across the plasma membrane, and Amino acid/polyamine transporter I
K437DRAFT_284326, K437DRAFT_259662, K437DRAFT_271416, K437DRAFT_40767, K437DRAFT_265073, K437DRAFT_264638, K437DRAFT_228143, K437DRAFT_7973, K437DRAFT_270223, K437DRAFT_270808, K437DRAFT_270651, K437DRAFT_227123, K437DRAFT_259223, K437DRAFT_256807, K437DRAFT_278745, K437DRAFT_263076, K437DRAFT_130369, K437DRAFT_207332, K437DRAFT_269010, K437DRAFT_246275, K437DRAFT_223629, K437DRAFT_254182, K437DRAFT_5911, K437DRAFT_221931, K437DRAFT_149115, K437DRAFT_277823, K437DRAFT_219264, K437DRAFT_233050, K437DRAFT_241838, K437DRAFT_254394, K437DRAFT_265832 -> Amino acid transport across the plasma membrane, and 3-dehydroquinate dehydratase activity
K437DRAFT_284326, K437DRAFT_259662, K437DRAFT_271416, K437DRAFT_40767, K437DRAFT_265073, K437DRAFT_264638, K437DRAFT_228143, K437DRAFT_270808, K437DRAFT_227123, K437DRAFT_259223, K437DRAFT_256807, K437DRAFT_263076, K437DRAFT_130369, K437DRAFT_207332, K437DRAFT_269010, K437DRAFT_246275, K437DRAFT_223629, K437DRAFT_254182, K437DRAFT_5911, K437DRAFT_221931, K437DRAFT_277823, K437DRAFT_219264, K437DRAFT_241838, K437DRAFT_254394, K437DRAFT_265832 -> Amino acid transport across the plasma membrane, and 3-dehydroquinate dehydratase activity
K437DRAFT_284326, K437DRAFT_259662, K437DRAFT_271416, K437DRAFT_40767, K437DRAFT_264638, K437DRAFT_228143, K437DRAFT_270808, K437DRAFT_227123, K437DRAFT_259223, K437DRAFT_256807, K437DRAFT_263076, K437DRAFT_207332, K437DRAFT_246275, K437DRAFT_223629, K437DRAFT_254182, K437DRAFT_5911, K437DRAFT_221931, K437DRAFT_277823, K437DRAFT_219264, K437DRAFT_254394 -> Amino acid transport across the plasma membrane, and 3-dehydroquinate dehydratase activity
K437DRAFT_271416, K437DRAFT_40767, K437DRAFT_228143, K437DRAFT_227123, K437DRAFT_259223, K437DRAFT_207332, K437DRAFT_246275, K437DRAFT_223629, K437DRAFT_5911, K437DRAFT_277823, K437DRAFT_219264 -> Amino acid transport across the plasma membrane
K437DRAFT_271416, K437DRAFT_40767, K437DRAFT_228143, K437DRAFT_259223, K437DRAFT_277823, K437DRAFT_219264 -> Mixed, incl. DNA oxidative demethylase ALKBH2, and Amidase signature domain
K437DRAFT_264638, K437DRAFT_270808, K437DRAFT_256807, K437DRAFT_263076, K437DRAFT_254182, K437DRAFT_221931, K437DRAFT_254394 -> 3-dehydroquinate dehydratase activity, and DAHP synthase, class 1
K437DRAFT_265316, K437DRAFT_270860, K437DRAFT_264263, K437DRAFT_9090, K437DRAFT_275321, K437DRAFT_224959, K437DRAFT_152808, K437DRAFT_257003, K437DRAFT_107707, K437DRAFT_254795, K437DRAFT_253831 -> Mostly uncharacterized, incl. Protein of unknown function DUF4112, and Ribonuclease III domain
K437DRAFT_265316, K437DRAFT_9090, K437DRAFT_152808, K437DRAFT_107707, K437DRAFT_254795 -> Mixed, incl. Protein of unknown function DUF4112, and 7-methylguanosine RNA capping
K437DRAFT_259657, K437DRAFT_278725, K437DRAFT_225841, K437DRAFT_278499, K437DRAFT_267528, K437DRAFT_252891 -> Amino acid permease, and Major facilitator superfamily
K437DRAFT_258424, K437DRAFT_227347, K437DRAFT_268571, K437DRAFT_257064, K437DRAFT_254927 -> Mixed, incl. GAT domain, and Monovalent inorganic anion homeostasis
K437DRAFT_228169, K437DRAFT_211698, K437DRAFT_257079, K437DRAFT_255383, K437DRAFT_221999, K437DRAFT_242733 -> Mixed, incl. peptidyl-L-cysteine S-palmitoylation, and Fn3-like domain
K437DRAFT_279381, K437DRAFT_225656, K437DRAFT_65151, K437DRAFT_223069, K437DRAFT_282761 -> Beta-glucan synthesis-associated protein Skn1/Kre6/Sbg1, and Protein Rot1
K437DRAFT_296903, K437DRAFT_241337, K437DRAFT_239679, K437DRAFT_275855, K437DRAFT_295624, K437DRAFT_259321, K437DRAFT_258265, K437DRAFT_259024, K437DRAFT_269262, K437DRAFT_256928, K437DRAFT_248648, K437DRAFT_223760, K437DRAFT_89843, K437DRAFT_245337, K437DRAFT_255976, K437DRAFT_233720, K437DRAFT_85607, K437DRAFT_45028, K437DRAFT_254098, K437DRAFT_254312 -> Mixed, incl. Ysc84 actin-binding domain, and ArfGAP domain superfamily
K437DRAFT_241337, K437DRAFT_239679, K437DRAFT_275855, K437DRAFT_295624, K437DRAFT_248648, K437DRAFT_223760, K437DRAFT_89843, K437DRAFT_245337, K437DRAFT_255976, K437DRAFT_254098, K437DRAFT_254312 -> Mixed, incl. Ysc84 actin-binding domain, and VHS domain
K437DRAFT_239679, K437DRAFT_295624, K437DRAFT_248648, K437DRAFT_223760, K437DRAFT_255976 -> Ysc84 actin-binding domain, and CUE domain
K437DRAFT_296903, K437DRAFT_259321, K437DRAFT_258265, K437DRAFT_269262, K437DRAFT_256928 -> Mixed, incl. Cwf19-like protein, and Mss4-like superfamily
K437DRAFT_284023, K437DRAFT_52842, K437DRAFT_271073, K437DRAFT_30423, K437DRAFT_228211, K437DRAFT_276549, K437DRAFT_188888, K437DRAFT_250029, K437DRAFT_258718, K437DRAFT_269509, K437DRAFT_257475, K437DRAFT_189297, K437DRAFT_226684, K437DRAFT_269508, K437DRAFT_147093, K437DRAFT_247808, K437DRAFT_273797, K437DRAFT_256501, K437DRAFT_76958, K437DRAFT_100095, K437DRAFT_255758, K437DRAFT_255296, K437DRAFT_221804, K437DRAFT_254399, K437DRAFT_98213, K437DRAFT_221651, K437DRAFT_253023, K437DRAFT_254641, K437DRAFT_253759, K437DRAFT_132732, K437DRAFT_253557, K437DRAFT_253359, K437DRAFT_253095 -> Mixed, incl. Gluconeogenesis, and Protein of unknown function DUF1757
K437DRAFT_284023, K437DRAFT_271073, K437DRAFT_30423, K437DRAFT_228211, K437DRAFT_276549, K437DRAFT_188888, K437DRAFT_250029, K437DRAFT_258718, K437DRAFT_269509, K437DRAFT_257475, K437DRAFT_189297, K437DRAFT_226684, K437DRAFT_269508, K437DRAFT_273797, K437DRAFT_256501, K437DRAFT_76958, K437DRAFT_255758, K437DRAFT_255296, K437DRAFT_254399, K437DRAFT_253023, K437DRAFT_254641, K437DRAFT_253759, K437DRAFT_132732, K437DRAFT_253557, K437DRAFT_253359, K437DRAFT_253095 -> Mixed, incl. Major facilitator superfamily, and Protein of unknown function DUF1757
K437DRAFT_284023, K437DRAFT_30423, K437DRAFT_228211, K437DRAFT_188888, K437DRAFT_250029, K437DRAFT_258718, K437DRAFT_269509, K437DRAFT_189297, K437DRAFT_226684, K437DRAFT_269508, K437DRAFT_273797, K437DRAFT_256501, K437DRAFT_76958, K437DRAFT_255758, K437DRAFT_255296, K437DRAFT_254399, K437DRAFT_253023, K437DRAFT_254641, K437DRAFT_253557, K437DRAFT_253359, K437DRAFT_253095 -> Major facilitator superfamily, and Protein of unknown function DUF1757
K437DRAFT_30423, K437DRAFT_269509, K437DRAFT_226684, K437DRAFT_269508, K437DRAFT_273797, K437DRAFT_76958, K437DRAFT_255758, K437DRAFT_254399, K437DRAFT_253023, K437DRAFT_254641, K437DRAFT_253359 -> Monobactam biosynthesis, and Gluconeogenesis
K437DRAFT_30423, K437DRAFT_269509, K437DRAFT_273797, K437DRAFT_76958, K437DRAFT_253023 -> Gluconeogenesis
K437DRAFT_284023, K437DRAFT_228211, K437DRAFT_188888, K437DRAFT_250029, K437DRAFT_258718, K437DRAFT_189297, K437DRAFT_256501, K437DRAFT_255296, K437DRAFT_253557, K437DRAFT_253095 -> Mixed, incl. Protein of unknown function DUF1757, and Eisosome component PIL1
K437DRAFT_228211, K437DRAFT_188888, K437DRAFT_250029, K437DRAFT_255296, K437DRAFT_253095 -> Mixed, incl. Eisosome component PIL1, and Tetracycline resistance protein TetA/multidrug resistance protein MdtG
K437DRAFT_271073, K437DRAFT_276549, K437DRAFT_257475, K437DRAFT_253759, K437DRAFT_132732 -> Mixed, incl. Serine biosynthesis, and Cyclin A:Cdk2-associated events at S phase entry
K437DRAFT_52842, K437DRAFT_100095, K437DRAFT_221804, K437DRAFT_98213, K437DRAFT_221651 -> Mixed, incl. Periplasmic space, and Organic solute transporter Ostalpha
K437DRAFT_210373, K437DRAFT_271166, K437DRAFT_30883, K437DRAFT_193963, K437DRAFT_291790, K437DRAFT_275136, K437DRAFT_257888, K437DRAFT_274936, K437DRAFT_225743, K437DRAFT_258618, K437DRAFT_258350, K437DRAFT_269305, K437DRAFT_223871, K437DRAFT_256997, K437DRAFT_263316, K437DRAFT_274500, K437DRAFT_255846, K437DRAFT_246527, K437DRAFT_255694, K437DRAFT_268467, K437DRAFT_256556, K437DRAFT_208369, K437DRAFT_212228, K437DRAFT_246271, K437DRAFT_294263, K437DRAFT_262557, K437DRAFT_293986, K437DRAFT_255754, K437DRAFT_255618, K437DRAFT_245291, K437DRAFT_253816, K437DRAFT_253310, K437DRAFT_218828, K437DRAFT_185689, K437DRAFT_60308, K437DRAFT_254806, K437DRAFT_241754, K437DRAFT_221375, K437DRAFT_254205, K437DRAFT_253388, K437DRAFT_253380 -> Mixed, incl. MHC class II antigen presentation, and Subtilase family
K437DRAFT_210373, K437DRAFT_271166, K437DRAFT_30883, K437DRAFT_193963, K437DRAFT_291790, K437DRAFT_275136, K437DRAFT_274936, K437DRAFT_225743, K437DRAFT_258618, K437DRAFT_256997, K437DRAFT_263316, K437DRAFT_274500, K437DRAFT_255846, K437DRAFT_255694, K437DRAFT_268467, K437DRAFT_208369, K437DRAFT_212228, K437DRAFT_246271, K437DRAFT_294263, K437DRAFT_262557, K437DRAFT_293986, K437DRAFT_255754, K437DRAFT_255618, K437DRAFT_245291, K437DRAFT_253816, K437DRAFT_253310, K437DRAFT_218828, K437DRAFT_185689, K437DRAFT_60308, K437DRAFT_254806, K437DRAFT_241754, K437DRAFT_221375, K437DRAFT_254205, K437DRAFT_253388 -> MHC class II antigen presentation, and Subtilase family
